DNA replication in Agrocybe pediades

Class: Genetic information processing. Proteins placed by automatic annotation (unreviewed entries).

Member: ribonucleoside-diphosphate reductase (EC 1.17.4.1). Genes: D9613_006374 (A0A8H4QV21)
  a 2'-deoxyribonucleoside 5'-diphosphate + [thioredoxin]-disulfide + H2O = a ribonucleoside 5'-diphosphate + [thioredoxin]-dithiol [RHEA:23252]
